Regulon: Cagra.3631s0005 targets
Species: Capsella grandiflora
Database: PlantRegMap
Method: promoter scan with the factor's binding motif, no further support

Genes with the motif in their promoter (927):
Cagra.0179s0014, Cagra.2179s0038, Cagra.0629s0010, Cagra.2428s0006, Cagra.3356s0080, Cagra.3198s0002, Cagra.0342s0016, Cagra.0926s0008, Cagra.1744s0009, Cagra.1632s0011, Cagra.0133s0007, Cagra.1873s0006, Cagra.5392s0002, Cagra.8333s0003, Cagra.1220s0001, Cagra.0897s0011, Cagra.1642s0031, Cagra.2098s0028, Cagra.2848s0069, Cagra.0301s0060, Cagra.1569s0017, Cagra.0846s0012, Cagra.1365s0121, Cagra.7592s0002, Cagra.0802s0004,
Cagra.3501s0019, Cagra.2337s0007, Cagra.0001s0013, Cagra.1725s0003, Cagra.8942s0003, Cagra.10840s0023, Cagra.0925s0051, Cagra.2641s0010, Cagra.3467s0035, Cagra.12434s0001, Cagra.1945s0003, Cagra.10629s0001, Cagra.6777s0007, Cagra.23812s0001, Cagra.25413s0001, Cagra.10613s0002, Cagra.0701s0030, Cagra.1225s0057, Cagra.0248s0099, Cagra.0202s0062, Cagra.1954s0020, Cagra.1508s0076, Cagra.0483s0089, Cagra.0897s0056, Cagra.2374s0059,
Cagra.28859s0001, Cagra.1595s0023, Cagra.0050s0050, Cagra.5017s0009, Cagra.2007s0008, Cagra.1822s0062, Cagra.1629s0084, Cagra.1658s0001, Cagra.0917s0065, Cagra.1262s0040, Cagra.0834s0047, Cagra.0568s0178, Cagra.2542s0007, Cagra.0568s0004, Cagra.10840s0025, Cagra.1742s0050, Cagra.3264s0002, Cagra.2515s0050, Cagra.1080s0020, Cagra.0876s0034, Cagra.0821s0003, Cagra.1642s0005, Cagra.17308s0005, Cagra.1226s0073, Cagra.0007s0019,
Cagra.25238s0001, Cagra.0056s0009, Cagra.4909s0036, Cagra.11654s0001, Cagra.27404s0001, Cagra.1626s0035, Cagra.0686s0087, Cagra.1194s0062, Cagra.0805s0018, Cagra.0531s0009, Cagra.6122s0004, Cagra.1383s0018, Cagra.9757s0011, Cagra.1960s0007, Cagra.7053s0023, Cagra.0154s0011, Cagra.1613s0008, Cagra.0248s0086, Cagra.0086s0006, Cagra.5742s0018, Cagra.0493s0001, Cagra.1390s0019, Cagra.1721s0005, Cagra.2991s0017, Cagra.0946s0008,
Cagra.0753s0015, Cagra.8556s0001, Cagra.1164s0002, Cagra.2961s0039, Cagra.3675s0008, Cagra.4396s0060, Cagra.0716s0025, Cagra.1268s0031, Cagra.0434s0025, Cagra.1671s0139, Cagra.2204s0006, Cagra.6652s0001, Cagra.1390s0011, Cagra.0255s0011, Cagra.0248s0083, Cagra.6845s0077, Cagra.5641s0021, Cagra.6624s0018, Cagra.1642s0079, Cagra.2897s0023, Cagra.22463s0002, Cagra.1671s0253, Cagra.2793s0004, Cagra.0805s0016, Cagra.1226s0086,
Cagra.3782s0028, Cagra.4082s0029, Cagra.5017s0013, Cagra.0001s0014, Cagra.4440s0007, Cagra.0050s0032, Cagra.0068s0005, Cagra.0605s0096, Cagra.5118s0045, Cagra.0004s0001, Cagra.3501s0046, Cagra.4153s0007, Cagra.5954s0020, Cagra.0926s0009, Cagra.1194s0019, Cagra.1255s0001, Cagra.0248s0110, Cagra.0084s0030, Cagra.8284s0003, Cagra.4690s0001, Cagra.0664s0064, Cagra.3823s0001, Cagra.6972s0001, Cagra.0448s0033, Cagra.0154s0013,
Cagra.2471s0013, Cagra.0301s0013, Cagra.1822s0056, Cagra.2641s0004, Cagra.5497s0022, Cagra.0301s0036, Cagra.1189s0027, Cagra.2519s0004, Cagra.2637s0004, Cagra.4290s0001, Cagra.0430s0018, Cagra.2418s0024, Cagra.1225s0043, Cagra.0846s0013, Cagra.1626s0004, Cagra.0779s0006, Cagra.11075s0001, Cagra.0342s0058, Cagra.14571s0004, Cagra.0534s0044, Cagra.0418s0001, Cagra.0605s0112, Cagra.21692s0001, Cagra.0450s0029, Cagra.9490s0003,
Cagra.0605s0087, Cagra.6160s0037, Cagra.2506s0003, Cagra.6622s0002, Cagra.2848s0081, Cagra.1148s0016, Cagra.0568s0081, Cagra.1508s0045, Cagra.0684s0043, Cagra.2968s0003, Cagra.8372s0003, Cagra.22589s0001, Cagra.2007s0024, Cagra.0751s0023, Cagra.1365s0028, Cagra.7487s0002, Cagra.2925s0041, Cagra.13153s0001, Cagra.2515s0021, Cagra.0799s0073, Cagra.5105s0005, Cagra.1262s0035, Cagra.0578s0081, Cagra.1995s0013, Cagra.8444s0001,
Cagra.1100s0005, Cagra.7250s0001, Cagra.4909s0020, Cagra.9559s0005, Cagra.1714s0008, Cagra.0216s0040, Cagra.5164s0002, Cagra.4395s0083, Cagra.12576s0003, Cagra.0133s0102, Cagra.4395s0077, Cagra.11220s0005, Cagra.2611s0002, Cagra.9616s0005, Cagra.3126s0011, Cagra.0824s0062, Cagra.3641s0006, Cagra.1361s0040, Cagra.0483s0086, Cagra.1085s0030, Cagra.0114s0032, Cagra.12252s0001, Cagra.1383s0013, Cagra.6160s0036, Cagra.14044s0003,
Cagra.12206s0005, Cagra.0943s0009, Cagra.1264s0013, Cagra.3793s0014, Cagra.1597s0012, Cagra.13611s0003, Cagra.0013s0005, Cagra.3834s0003, Cagra.2306s0029, Cagra.5597s0001, Cagra.2935s0004, Cagra.2515s0039, Cagra.2350s0006, Cagra.1655s0063, Cagra.1725s0143, Cagra.3413s0002, Cagra.0917s0029, Cagra.1361s0066, Cagra.1365s0039, Cagra.0427s0001, Cagra.3132s0015, Cagra.2381s0003, Cagra.1361s0041, Cagra.10269s0001, Cagra.1125s0007,
Cagra.1361s0035, Cagra.6011s0007, Cagra.0345s0007, Cagra.1262s0019, Cagra.7526s0011, Cagra.0684s0005, Cagra.1367s0001, Cagra.0301s0040, Cagra.5249s0018, Cagra.7671s0001, Cagra.3501s0065, Cagra.22303s0001, Cagra.12328s0002, Cagra.2117s0046, Cagra.0248s0098, Cagra.8839s0001, Cagra.1696s0032, Cagra.1225s0005, Cagra.1707s0021, Cagra.4354s0012, Cagra.2961s0040, Cagra.0888s0035, Cagra.10290s0001, Cagra.1043s0031, Cagra.0239s0054,
Cagra.5286s0001, Cagra.0077s0013, Cagra.5380s0003, Cagra.25202s0002, Cagra.1632s0026, Cagra.17783s0001, Cagra.2776s0005, Cagra.1194s0061, Cagra.0248s0013, Cagra.0753s0043, Cagra.16778s0005, Cagra.0753s0018, Cagra.1415s0004, Cagra.0495s0027, Cagra.0686s0022, Cagra.0860s0018, Cagra.5456s0001, Cagra.6757s0003, Cagra.6849s0004, Cagra.0876s0033, Cagra.0716s0043, Cagra.6034s0004, Cagra.0007s0055, Cagra.3344s0002, Cagra.0568s0096,
Cagra.3598s0010, Cagra.4237s0018, Cagra.1968s0113, Cagra.0891s0030, Cagra.0622s0003, Cagra.1696s0016, Cagra.21735s0002, Cagra.6254s0009, Cagra.12188s0001, Cagra.1361s0042, Cagra.2117s0006, Cagra.1725s0028, Cagra.2098s0071, Cagra.14254s0003, Cagra.0316s0016, Cagra.0004s0016, Cagra.1670s0008, Cagra.4031s0037, Cagra.15650s0001, Cagra.2848s0089, Cagra.4909s0015, Cagra.6378s0001, Cagra.6624s0002, Cagra.6520s0001, Cagra.0248s0069,
Cagra.0426s0006, Cagra.2418s0022, Cagra.6170s0017, Cagra.5627s0001, Cagra.0860s0032, Cagra.0690s0014, Cagra.0909s0030, Cagra.0410s0014, Cagra.2641s0011, Cagra.0007s0067, Cagra.7712s0001, Cagra.0068s0010, Cagra.3262s0003, Cagra.0562s0029, Cagra.7090s0002, Cagra.2527s0002, Cagra.2848s0088, Cagra.11598s0005, Cagra.0914s0017, Cagra.0751s0016, Cagra.0812s0022, Cagra.4395s0153, Cagra.3467s0036, Cagra.0909s0009, Cagra.0917s0044,
Cagra.0736s0015, Cagra.7393s0004, Cagra.0799s0072, Cagra.1744s0003, Cagra.1681s0017, Cagra.0007s0070, Cagra.6624s0032, Cagra.0787s0002, Cagra.7937s0002, Cagra.2238s0052, Cagra.0629s0013, Cagra.0799s0009, Cagra.15487s0004, Cagra.7250s0008, Cagra.2315s0005, Cagra.3166s0075, Cagra.0993s0042, Cagra.1658s0010, Cagra.2515s0002, Cagra.2117s0056, Cagra.12529s0001, Cagra.13489s0002, Cagra.2767s0003, Cagra.0248s0068, Cagra.0495s0043,
Cagra.1111s0026, Cagra.4290s0002, Cagra.0605s0020, Cagra.2179s0023, Cagra.1626s0029, Cagra.0551s0058, Cagra.1742s0019, Cagra.3501s0163, Cagra.4456s0011, Cagra.0096s0072, Cagra.4290s0023, Cagra.8164s0010, Cagra.1033s0005, Cagra.0380s0056, Cagra.0824s0016, Cagra.13847s0002, Cagra.6624s0039, Cagra.1424s0005, Cagra.0193s0004, Cagra.0860s0031, Cagra.0769s0017, Cagra.6160s0035, Cagra.4909s0046, Cagra.1226s0030, Cagra.2238s0099,
Cagra.1561s0016, Cagra.0402s0053, Cagra.0566s0009, Cagra.0686s0020, Cagra.10510s0006, Cagra.11786s0008, Cagra.7487s0001, Cagra.2306s0031, Cagra.2776s0006, Cagra.0077s0017, Cagra.1912s0011, Cagra.0568s0217, Cagra.1968s0041, Cagra.4482s0001, Cagra.1986s0005, Cagra.1626s0034, Cagra.1671s0077, Cagra.0925s0034, Cagra.7094s0006, Cagra.0228s0004, Cagra.22481s0001, Cagra.2453s0002, Cagra.5742s0006, Cagra.0542s0015, Cagra.0769s0023,
Cagra.0812s0017, Cagra.2897s0024, Cagra.2848s0055, Cagra.0684s0001, Cagra.12798s0001, Cagra.2654s0006, Cagra.1642s0064, Cagra.16662s0002, Cagra.6152s0004, Cagra.0917s0080, Cagra.1681s0008, Cagra.2381s0004, Cagra.0664s0073, Cagra.0244s0008, Cagra.0007s0071, Cagra.0804s0002, Cagra.0578s0037, Cagra.2374s0007, Cagra.3126s0022, Cagra.1561s0055, Cagra.4031s0008, Cagra.0876s0031, Cagra.25165s0001, Cagra.0228s0028, Cagra.3823s0006,
Cagra.1681s0001, Cagra.2552s0012, Cagra.2350s0037, Cagra.0498s0002, Cagra.0001s0005, Cagra.0993s0083, Cagra.0891s0029, Cagra.1658s0006, Cagra.0077s0022, Cagra.0248s0025, Cagra.3568s0003, Cagra.5198s0006, Cagra.1225s0048, Cagra.8264s0001, Cagra.2350s0086, Cagra.1718s0018, Cagra.2989s0002, Cagra.0824s0027, Cagra.20943s0007, Cagra.8164s0011, Cagra.2428s0007, Cagra.3696s0013, Cagra.0003s0014, Cagra.0447s0012, Cagra.30140s0001,
Cagra.9729s0001, Cagra.2637s0023, Cagra.17854s0002, Cagra.4227s0002, Cagra.0301s0105, Cagra.1511s0006, Cagra.7250s0002, Cagra.3373s0008, Cagra.3418s0002, Cagra.7520s0008, Cagra.4491s0003, Cagra.14151s0004, Cagra.2231s0022, Cagra.0086s0038, Cagra.3598s0011, Cagra.1261s0024, Cagra.4396s0006, Cagra.4586s0008, Cagra.1418s0003, Cagra.0645s0016, Cagra.0338s0003, Cagra.3366s0025, Cagra.1744s0010, Cagra.1261s0013, Cagra.6943s0015,
Cagra.6845s0076, Cagra.1148s0021, Cagra.1189s0034, Cagra.2151s0003, Cagra.0268s0015, Cagra.1629s0033, Cagra.2145s0007, Cagra.0568s0013, Cagra.0578s0042, Cagra.0613s0008, Cagra.16662s0001, Cagra.4663s0003, Cagra.3380s0007, Cagra.1225s0007, Cagra.3359s0009, Cagra.0534s0047, Cagra.4093s0013, Cagra.3675s0009, Cagra.9070s0003, Cagra.2515s0023, Cagra.1365s0038, Cagra.6307s0008, Cagra.3675s0014, Cagra.0605s0041, Cagra.1383s0037,
Cagra.13611s0002, Cagra.2471s0043, Cagra.0147s0069, Cagra.1671s0049, Cagra.1582s0003, Cagra.6133s0007, Cagra.5458s0001, Cagra.4396s0007, Cagra.9380s0004, Cagra.6624s0038, Cagra.1629s0075, Cagra.0926s0071, Cagra.0484s0002, Cagra.0239s0055, Cagra.8024s0003, Cagra.1225s0049, Cagra.0380s0039, Cagra.1670s0002, Cagra.1361s0036, Cagra.2438s0036, Cagra.1670s0016, Cagra.4235s0007, Cagra.1725s0133, Cagra.0050s0088, Cagra.1225s0111,
Cagra.1189s0007, Cagra.0551s0013, Cagra.1636s0007, Cagra.18992s0002, Cagra.1663s0002, Cagra.1062s0035, Cagra.0812s0016, Cagra.2654s0010, Cagra.0612s0025, Cagra.0618s0004, Cagra.0926s0047, Cagra.1951s0001, Cagra.2346s0024, Cagra.4091s0016, Cagra.4701s0003, Cagra.1777s0018, Cagra.8942s0001, Cagra.4153s0009, Cagra.3025s0008, Cagra.0551s0027, Cagra.1195s0020, Cagra.6845s0073, Cagra.1390s0012, Cagra.3675s0013, Cagra.1262s0023,
Cagra.0013s0007, Cagra.3501s0167, Cagra.0824s0114, Cagra.4138s0021, Cagra.10726s0014, Cagra.0551s0068, Cagra.24647s0001, Cagra.8922s0001, Cagra.14794s0001, Cagra.1950s0001, Cagra.1013s0013, Cagra.0578s0036, Cagra.0334s0034, Cagra.4006s0026, Cagra.0779s0013, Cagra.2515s0063, Cagra.1850s0001, Cagra.9501s0006, Cagra.0906s0026, Cagra.10809s0001, Cagra.0417s0003, Cagra.1632s0025, Cagra.0701s0007, Cagra.0807s0020, Cagra.3641s0008,
Cagra.4031s0038, Cagra.3517s0039, Cagra.0799s0104, Cagra.3834s0004, Cagra.0613s0009, Cagra.1508s0019, Cagra.0917s0030, Cagra.1671s0058, Cagra.3960s0003, Cagra.8372s0016, Cagra.9217s0019, Cagra.0769s0005, Cagra.2515s0040, Cagra.2438s0027, Cagra.2418s0007, Cagra.1671s0059, Cagra.0537s0024, Cagra.25917s0013, Cagra.9217s0020, Cagra.4845s0006, Cagra.0551s0067, Cagra.3392s0021, Cagra.0402s0017, Cagra.3501s0173, Cagra.6031s0001,
Cagra.8766s0002, Cagra.10304s0011, Cagra.10664s0001, Cagra.2471s0057, Cagra.10304s0007, Cagra.3373s0035, Cagra.14108s0003, Cagra.0906s0017, Cagra.4190s0009, Cagra.1681s0021, Cagra.0062s0014, Cagra.1062s0008, Cagra.5458s0003, Cagra.9017s0009, Cagra.2471s0038, Cagra.0239s0028, Cagra.9781s0002, Cagra.0887s0003, Cagra.0004s0015, Cagra.4082s0032, Cagra.0568s0077, Cagra.1451s0013, Cagra.0133s0008, Cagra.2428s0005, Cagra.1415s0009,
Cagra.1268s0023, Cagra.2098s0059, Cagra.0027s0003, Cagra.0946s0007, Cagra.6254s0008, Cagra.1189s0014, Cagra.0824s0023, Cagra.3631s0013, Cagra.2007s0036, Cagra.1013s0027, Cagra.14522s0003, Cagra.2179s0033, Cagra.0635s0037, Cagra.1398s0013, Cagra.3517s0022, Cagra.3346s0035, Cagra.0558s0006, Cagra.9616s0003, Cagra.0796s0022, Cagra.1383s0028, Cagra.3696s0003, Cagra.1725s0130, Cagra.3517s0040, Cagra.1642s0037, Cagra.0537s0025,
Cagra.2235s0032, Cagra.2064s0004, Cagra.1085s0073, Cagra.1013s0020, Cagra.2515s0056, Cagra.0995s0003, Cagra.0450s0013, Cagra.9553s0003, Cagra.0086s0008, Cagra.5770s0008, Cagra.2969s0008, Cagra.0301s0103, Cagra.1671s0055, Cagra.26960s0001, Cagra.0925s0069, Cagra.5131s0006, Cagra.0096s0056, Cagra.0736s0020, Cagra.4553s0004, Cagra.0650s0010, Cagra.0134s0014, Cagra.1517s0046, Cagra.12283s0002, Cagra.2438s0010, Cagra.4835s0002,
Cagra.1189s0037, Cagra.1968s0065, Cagra.0891s0089, Cagra.0578s0065, Cagra.17697s0001, Cagra.3807s0052, Cagra.3373s0031, Cagra.7865s0018, Cagra.6989s0001, Cagra.2117s0057, Cagra.0083s0010, Cagra.0824s0066, Cagra.1209s0009, Cagra.3501s0018, Cagra.2471s0050, Cagra.2235s0005, Cagra.2438s0037, Cagra.1390s0004, Cagra.0612s0024, Cagra.2481s0010, Cagra.0690s0009, Cagra.3834s0016, Cagra.1383s0069, Cagra.0062s0028, Cagra.3527s0060,
Cagra.2848s0067, Cagra.0495s0028, Cagra.1822s0031, Cagra.12501s0002, Cagra.2420s0016, Cagra.3501s0030, Cagra.2420s0002, Cagra.0736s0021, Cagra.1884s0011, Cagra.0799s0087, Cagra.0562s0031, Cagra.10869s0004, Cagra.1508s0018, Cagra.0799s0012, Cagra.3906s0002, Cagra.3501s0095, Cagra.8287s0010, Cagra.2346s0017, Cagra.0537s0023, Cagra.8576s0001, Cagra.6788s0001, Cagra.4894s0025, Cagra.1062s0025, Cagra.0568s0097, Cagra.4348s0017,
Cagra.0812s0012, Cagra.2848s0068, Cagra.2848s0028, Cagra.0179s0023, Cagra.19572s0006, Cagra.20521s0001, Cagra.0133s0100, Cagra.0897s0007, Cagra.2236s0011, Cagra.2418s0023, Cagra.1095s0003, Cagra.5864s0002, Cagra.6952s0011, Cagra.7245s0001, Cagra.0007s0044, Cagra.0998s0015, Cagra.1671s0237, Cagra.0001s0021, Cagra.6677s0011, Cagra.8111s0008, Cagra.8041s0001, Cagra.29644s0001, Cagra.1681s0042, Cagra.3388s0006, Cagra.3888s0002,
Cagra.1714s0001, Cagra.0946s0028, Cagra.0805s0012, Cagra.0998s0020, Cagra.0650s0009, Cagra.10846s0003, Cagra.3641s0009, Cagra.0926s0028, Cagra.0684s0034, Cagra.0050s0020, Cagra.0007s0018, Cagra.2481s0012, Cagra.0664s0072, Cagra.3732s0001, Cagra.1226s0062, Cagra.5428s0003, Cagra.1822s0013, Cagra.1301s0013, Cagra.0160s0007, Cagra.3501s0166, Cagra.6617s0008, Cagra.0114s0066, Cagra.17151s0001, Cagra.0338s0013, Cagra.3501s0150,
Cagra.11546s0009, Cagra.0824s0125, Cagra.1968s0127, Cagra.0618s0001, Cagra.5647s0052, Cagra.1626s0003, Cagra.1838s0043, Cagra.0202s0014, Cagra.1157s0023, Cagra.2337s0010, Cagra.21795s0001, Cagra.5954s0007, Cagra.19778s0002, Cagra.0753s0017, Cagra.6152s0005, Cagra.22446s0001, Cagra.5650s0015, Cagra.2117s0041, Cagra.1508s0013, Cagra.2848s0043, Cagra.0824s0025, Cagra.0914s0001, Cagra.2098s0010, Cagra.21579s0001, Cagra.7423s0001,
Cagra.18800s0003, Cagra.1549s0006, Cagra.8658s0002, Cagra.0050s0122, Cagra.0993s0078, Cagra.3807s0036, Cagra.2969s0009, Cagra.4031s0007, Cagra.0495s0024, Cagra.0147s0001, Cagra.15036s0018, Cagra.3501s0032, Cagra.3449s0007, Cagra.8472s0006, Cagra.0716s0065, Cagra.4396s0018, Cagra.0301s0082, Cagra.0844s0030, Cagra.3132s0016, Cagra.0824s0026, Cagra.3756s0013, Cagra.2179s0039, Cagra.11598s0002, Cagra.1671s0027, Cagra.4399s0015,
Cagra.0495s0025, Cagra.2471s0056, Cagra.1398s0014, Cagra.5647s0027, Cagra.2515s0015, Cagra.1189s0038, Cagra.3906s0001, Cagra.16679s0001, Cagra.1225s0006, Cagra.9598s0002, Cagra.0026s0027, Cagra.2460s0006, Cagra.1914s0024, Cagra.8632s0010, Cagra.3821s0003, Cagra.8563s0002, Cagra.1629s0069, Cagra.24867s0001, Cagra.4237s0015, Cagra.0301s0065, Cagra.1838s0045, Cagra.1508s0106, Cagra.1670s0028, Cagra.3501s0122, Cagra.0605s0095,
Cagra.0578s0009, Cagra.1365s0041, Cagra.2494s0018, Cagra.1085s0081, Cagra.0301s0059, Cagra.2350s0089, Cagra.2935s0003, Cagra.1317s0027, Cagra.2204s0005, Cagra.1782s0001, Cagra.1659s0009, Cagra.8586s0004, Cagra.0534s0027, Cagra.0193s0003, Cagra.14982s0009, Cagra.0824s0129, Cagra.2252s0001, Cagra.1226s0040, Cagra.3356s0087, Cagra.1390s0020, Cagra.0542s0001, Cagra.4395s0050, Cagra.0104s0002, Cagra.3373s0051, Cagra.16818s0001,
Cagra.2622s0046, Cagra.4095s0003, Cagra.20132s0011, Cagra.1424s0001, Cagra.3782s0013, Cagra.1189s0022, Cagra.1681s0024, Cagra.1873s0005, Cagra.1968s0086, Cagra.12206s0002, Cagra.0946s0029, Cagra.0779s0007, Cagra.0664s0081, Cagra.1777s0034, Cagra.12501s0003, Cagra.14142s0002, Cagra.5414s0029, Cagra.3418s0007, Cagra.0133s0051, Cagra.3754s0001, Cagra.0050s0111, Cagra.0568s0009, Cagra.4273s0012, Cagra.9536s0013, Cagra.4395s0192,
Cagra.8372s0001, Cagra.1195s0019
